Streptomyces lividans TK24 (jmcamza/biotech-strains-gems): Aromatic Acid Breakdown
Organism: Streptomyces lividans TK24
3 reactions and 4 genes.
The model file names no subsystems; reactions are grouped by the subsystem or pathway that their identifiers have in BiGG, VMH, KEGG or MetaCyc, so a group may be only a fragment of its pathway.

- H+ [periplasm] + 3 Hydroxyphenylacetic acid [periplasm] → H+ [cytosol] + 3 Hydroxyphenylacetic acid [cytosol]. HPA permease, encoded by WP_003972171.1 or WP_003976262.1 or WP_003978280.1.
- H+ + NADH + O2 + 3 Hydroxyphenylacetic acid → H2O + NAD+ + 3-4-Dihydroxyphenylacetate in the cytosol. HPA monooxygenase (EC 1.14.14.9), no gene assigned.
- Phenylacetic acid [extracellular space] ⇌ Phenylacetic acid [periplasm]. Phenylacetic acid transport via outer membrane porin, encoded by WP_003975953.1.

Genes: WP_003972171.1, WP_003976262.1, WP_003978280.1, WP_003975953.1